Organism: Acetobacter fabarum. Proteins placed by automatic annotation (unreviewed entries).

Sub-pathway: CoA from (R)-pantothenate
Step 1 of 5: pantothenate kinase (EC 2.7.1.33). Genes: coaX (B8X00_05055, A0A269XZZ7)
  (R)-pantothenate + ATP = (R)-4'-phosphopantothenate + ADP + H(+) [RHEA:16373]
Step 3 of 5: phosphopantothenoylcysteine decarboxylase (EC 4.1.1.36); phosphopantothenate--cysteine ligase (CTP) (EC 6.3.2.5). Genes: coaBC (B8X00_00100, A0A269Y205)
  N-[(R)-4-phosphopantothenoyl]-L-cysteine + H(+) = (R)-4'-phosphopantetheine + CO2 [RHEA:16793]
  (R)-4'-phosphopantothenate + L-cysteine + CTP = N-[(R)-4-phosphopantothenoyl]-L-cysteine + CMP + diphosphate + H(+) [RHEA:19397]
Step 4 of 5: pantetheine-phosphate adenylyltransferase (EC 2.7.7.3). Genes: coaD (B8X00_09800, A0A269XWP2)
  (R)-4'-phosphopantetheine + ATP + H(+) = 3'-dephospho-CoA + diphosphate [RHEA:19801]
Step 5 of 5: dephospho-CoA kinase (EC 2.7.1.24). Genes: coaE (B8X00_01935, A0A269Y2V2)
  3'-dephospho-CoA + ATP = ADP + CoA + H(+) [RHEA:18245]

Pathway: coenzyme A biosynthesis (cofactor biosynthesis) in Acetobacter fabarum.
